Sulfur metabolism - Aquitalea sp. USM4
KEGG pathway aqs00920
Organism: Aquitalea sp. USM4 (Prokaryotes > Bacteria > Betaproteobacteria > Aquitalea)
Derived from the reference map by orthology, which does not show that the pathway is active here.
Class: Metabolism > Energy metabolism

Sulfur is an essential element for life and the metabolism of organic sulfur compounds plays an important role in the global sulfur cycle. Sulfur occurs in various oxidation states ranging from +6 in sulfate to -2 in sulfide (H2S). Sulfate reduction can occur in both an energy consuming assimilatory pathway and an energy producing dissimilatory pathway. The assimilatory pathway, which is found in a wide range of organisms, produces reduced sulfur compounds for the biosynthesis of S-containing amino acids and does not lead to direct excretion of sulfide. In the dissimilatory pathway, which is restricted to obligatory anaerobic bacterial and archaeal lineages, sulfate (or sulfur) is the terminal electron acceptor of the respiratory chain producing large quantities of inorganic sulfide. Both pathways start from the activation of sulfate by reaction with ATP to form adenylyl sulfate (APS). In the assimilatory pathway APS is converted to 3'-phosphoadenylyl sulfate (PAPS) and then reduced to sulfite, and sulfite is further reduced to sulfide by the assimilatory sulfite reductase. In the dissimilatory pathway APS is directly reduced to sulfite, and sulfite is further reduced to sulfide by the dissimilatory sulfite reductase. The capacity for oxidation of sulfur is quite widespread among bacteria and archaea, comprising phototrophs and chemolithoautotrophs. The SOX (sulfur-oxidation) system is a well-known sulfur oxidation pathway and is found in both photosynthetic and non-photosynthetic sulfur-oxidizing bacteria. Green sulfur bacteria and purple sulfur bacteria carry out anoxygenic photosynthesis with reduced sulfur compounds such as sulfide and elemental sulfur, as well as thiosulfate (in some species with the SOX system), as the electron donor for photoautotrophic growth. In some chemolithoautotrophic sulfur oxidizers (such as Thiobacillus denitrificans), it has been suggested that dissimilatory sulfur reduction enzymes operate in the reverse direction, forming a sulfur oxidation pathway from sulfite to APS and then to sulfate.

[Cysteine biosynthesis, serine => cysteine (module M00021, complete in this genome)]
Step 1: L-Serine => O-Acetyl-L-serine. L-Serine + Acetyl-CoA <=> O-Acetyl-L-serine + CoA (R00586, EC 2.3.1.30). Catalysed by serine O-acetyltransferase: cysE (DKK66_06170), DKK66_18355.
Step 2: O-Acetyl-L-serine + Hydrogen sulfide => L-Cysteine. O-Acetyl-L-serine + Hydrogen sulfide <=> L-Cysteine + Acetate (R00897, EC 2.5.1.47). Catalysed by cysteine synthase: cysK (DKK66_02560).

[Dimethylsulfoniopropionate (DMSP) degradation, demethylation pathway, DMSP => methanethiol (module M00990, partly present)]
Step 1: S,S-Dimethyl-beta-propiothetin => 3-(Methylthio)propanoate. Reaction R10333. No gene is listed for this step.
Step 2: 3-(Methylthio)propanoate => 3-(Methylthio)propanoyl-CoA. ATP + 3-(Methylthio)propanoate + CoA <=> AMP + Diphosphate + 3-(Methylthio)propanoyl-CoA (R10820, EC 6.2.1.44). Catalysed by 3-(methylthio)propionyl---CoA ligase: DKK66_09825.
Step 3: 3-(Methylthio)propanoyl-CoA => 3-(Methylthio)acryloyl-CoA. 3-(Methylthio)propanoyl-CoA + Acceptor <=> 3-(Methylthio)acryloyl-CoA + Reduced acceptor (R11130, EC 1.3.99.41). Catalysed by 3-(methylsulfanyl)propanoyl-CoA dehydrogenase: DKK66_01650, DKK66_04315.
Step 4: 3-(Methylthio)acryloyl-CoA => Methanethiol + Acetaldehyde. Reaction R10936. No gene is listed for this step.

[Further reactions]
* Sulfate <=> Adenylyl sulfate. ATP + Sulfate <=> Diphosphate + Adenylyl sulfate (R00529, EC 2.7.7.4). Catalysed by sulfate adenylyltransferase subunit 1: DKK66_15960; sulfate adenylyltransferase subunit 2: DKK66_15955.
* 3'-Phosphoadenylyl sulfate => Sulfite. Thioredoxin + 3'-Phosphoadenylyl sulfate <=> Thioredoxin disulfide + Sulfite + Adenosine 3',5'-bisphosphate (R02021, EC 1.8.4.8). Catalysed by phosphoadenosine phosphosulfate reductase: DKK66_11750.
* Sulfite <=> Hydrogen sulfide. Hydrogen sulfide + 3 NADP+ + 3 H2O <=> Sulfite + 3 NADPH + 3 H+ (R00858, EC 1.8.1.2). Catalysed by sulfite reductase (NADPH) hemoprotein beta-component: DKK66_11755.
* O-Succinyl-L-homoserine + Hydrogen sulfide => Succinate + L-Homocysteine. O-Succinyl-L-homoserine + Hydrogen sulfide <=> L-Homocysteine + Succinate (R01288, EC 2.5.1.-). Catalysed by O-succinylhomoserine sulfhydrylase: DKK66_00115.
* Hydrogen sulfide => Polysulfide. n Hydrogen sulfide + n Quinone <=> Polysulfide + n Hydroquinone (R10152, EC 1.8.5.4). Catalysed by sulfide:quinone oxidoreductase: DKK66_01005.
* Thiosulfate => Sulfite. Thiosulfate + Cyanide ion <=> Sulfite + Thiocyanate (R01931, EC 2.8.1.1). Catalysed by thiosulfate/3-mercaptopyruvate sulfurtransferase: DKK66_05845; thiosulfate sulfurtransferase: DKK66_00980, DKK66_08230, DKK66_16690.
* L-Homoserine => O-Succinyl-L-homoserine. Succinyl-CoA + L-Homoserine <=> CoA + O-Succinyl-L-homoserine (R01777, EC 2.3.1.46). Catalysed by homoserine O-acetyltransferase/O-succinyltransferase: DKK66_09420.
* Taurine => Sulfite. Taurine + 2-Oxoglutarate + Oxygen <=> Sulfite + Aminoacetaldehyde + Succinate + CO2 (R05320, EC 1.14.11.17). Catalysed by taurine dioxygenase: DKK66_15580.
* Alkanesulfonate => Sulfite. Alkanesulfonate + Reduced FMN + Oxygen <=> Aldehyde + FMN + Sulfite + H2O (R07210, EC 1.14.14.5). Catalysed by FMN reductase: ssuE (DKK66_18405); alkanesulfonate monooxygenase: ssuD (DKK66_18395).
* Methanesulfonic acid => Sulfite. Methanesulfonic acid + Reduced FMN + Oxygen <=> FMN + Sulfite + H2O + Formaldehyde (R10206, EC 1.14.14.34, 1.14.14.5). Catalysed by FMN reductase: ssuE; alkanesulfonate monooxygenase: ssuD.

[Other genes on the map]
* DKK66_06225: sulfate ABC transporter substrate-binding protein [K02048]
* DKK66_07895: sulfate ABC transporter substrate-binding protein [K23163]
* cysT (DKK66_06220): sulfate ABC transporter permease subunit CysT [K02046]
* cysW (DKK66_06215): sulfate ABC transporter permease subunit CysW [K02047]
* DKK66_06210: sulfate ABC transporter ATP-binding protein [K02045; EC 7.3.2.3]
* tauA (DKK66_15565): taurine ABC transporter substrate-binding protein [K15551]
* DKK66_15575: taurine ABC transporter permease TauC [K15552]
* DKK66_15570: taurine ABC transporter ATP-binding subunit [K10831; EC 7.6.2.7]
* DKK66_18400: aliphatic sulfonate ABC transporter substrate-binding protein [K15553]
* DKK66_18390: aliphatic sulfonate ABC transporter permease SsuC [K15554]
* ssuB (DKK66_18385): aliphatic sulfonate ABC transporter ATP-binding protein [K15555; EC 7.6.2.14]

[Compounds on the reference map, across all species]
Acetate; Succinate; 3'-Phosphoadenylyl sulfate; Adenosine 3',5'-bisphosphate; Sulfate; L-Serine; Acetaldehyde; Sulfur; Sulfite; L-Cysteine; L-Homocysteine; Adenylyl sulfate; Taurine; L-Homoserine; Hydrogen sulfide; Thiosulfate; Methanethiol; Dimethyl sulfide; O-Acetyl-L-serine; O-Succinyl-L-homoserine; Trithionate; Tetrathionate; 2-(Methylthio)ethanesulfonate; S,S-Dimethyl-beta-propiothetin; 3-(Methylthio)propanoate; Dimethyl sulfone; Dimethyl sulfoxide; Methanesulfonic acid; Alkanesulfonate; S-Sulfanylglutathione; Polysulfide; 3-(Methylthio)propanoyl-CoA; 3-(Methylthio)acryloyl-CoA; Protein-trisulfide

[Modules complete in this genome]
* Cysteine biosynthesis, serine => cysteine (M00021)

[Related pathways]
* Glycine, serine and threonine metabolism; Cysteine and methionine metabolism; Methane metabolism; Other carbon fixation pathways
